MapMan bin: RNA biosynthesis > RNA polymerase II-dependent transcription > transcription co-activation > TFIId complex > component HAF/TAF1
Species: Oryza brachyantha
Database: MapMan bin assignment (PLAZA 5.0)
Identifier: 15.3.4.2.2
Parent bin: RNA biosynthesis > RNA polymerase II-dependent transcription > transcription co-activation > TFIId complex

Genes assigned to this bin (1):
- LOC102713474 (transcription initiation factor TFIID subunit 1)
